# Xylene degradation - Burkholderia stabilis
KEGG pathway bstl00622
Organism: Burkholderia stabilis (Prokaryotes > Bacteria > Betaproteobacteria > Burkholderia)
Derived from the reference map by orthology, which does not show that the pathway is active here.
Class: Metabolism > Xenobiotics biodegradation and metabolism

## Catechol meta-cleavage, catechol => acetyl-CoA / 4-methylcatechol => propanoyl-CoA (module M00569, complete in this genome)
(1) Catechol => 2-Hydroxymuconate semialdehyde. Catechol + Oxygen <=> 2-Hydroxymuconate semialdehyde (R00816, EC 1.13.11.2). Catalysed by catechol 2,3-dioxygenase: BBJ41_10495.
(2) 2-Hydroxymuconate semialdehyde => 2-Hydroxymuconate. 2-Hydroxymuconate semialdehyde + NAD+ + H2O <=> 2-Hydroxymuconate + NADH + H+ (R02762, EC 1.2.1.85). Catalysed by aminomuconate-semialdehyde/2-hydroxymuconate-6-semialdehyde dehydrogenase: BBJ41_33975, BBJ41_10505.
(3) 2-Hydroxymuconate <=> gamma-Oxalocrotonate (R03966, EC 5.3.2.6). Catalysed by 4-oxalocrotonate tautomerase: BBJ41_22700, BBJ41_10530, BBJ41_30865, BBJ41_32125.
(4) gamma-Oxalocrotonate => 2-Hydroxy-2,4-pentadienoate. gamma-Oxalocrotonate <=> 2-Hydroxy-2,4-pentadienoate + CO2 (R02602, EC 4.1.1.77). Catalysed by 2-oxo-3-hexenedioate decarboxylase: BBJ41_33955, BBJ41_10525.
- Alternative to steps 2-4: 2-Hydroxymuconate semialdehyde => 2-Hydroxy-2,4-pentadienoate. 2-Hydroxy-2,4-pentadienoate + Formate <=> 2-Hydroxymuconate semialdehyde + H2O (R02604, EC 3.7.1.9). Catalysed by 2-hydroxymuconate-semialdehyde hydrolase: BBJ41_10595.
(5) 2-Hydroxy-2,4-pentadienoate => 4-Hydroxy-2-oxopentanoate. 2-Hydroxy-2,4-pentadienoate + H2O <=> 4-Hydroxy-2-oxopentanoate (R02601, EC 4.2.1.80). Catalysed by 2-keto-4-pentenoate hydratase: BBJ41_33970, BBJ41_34080, BBJ41_34135, BBJ41_28495; 2-oxopent-4-enoate/cis-2-oxohex-4-enoate hydratase: BBJ41_10510, BBJ41_21340.
(6) 4-Hydroxy-2-oxopentanoate => Pyruvate + Acetaldehyde. Acetaldehyde + Pyruvate <=> 4-Hydroxy-2-oxopentanoate (R00750, EC 4.1.3.39). Catalysed by 4-hydroxy 2-oxovalerate aldolase: BBJ41_33960, BBJ41_34070, BBJ41_34125; 4-hydroxy-2-oxovalerate/4-hydroxy-2-oxohexanoate aldolase: BBJ41_10520, BBJ41_21350.
(7) Acetaldehyde <=> Acetyl-CoA. Acetaldehyde + CoA + NAD+ <=> Acetyl-CoA + NADH + H+ (R00228, EC 1.2.1.10). Catalysed by acetaldehyde dehydrogenase: BBJ41_34075, BBJ41_34130; acetaldehyde/propanal dehydrogenase: BBJ41_10515, BBJ41_21345.
(8) New starting compound: 4-Methylcatechol => 2-Hydroxy-5-methyl-cis,cis-muconic semialdehyde. 4-Methylcatechol + Oxygen <=> 2-Hydroxy-5-methyl-cis,cis-muconic semialdehyde (R05295, EC 1.13.11.2). Catalysed by catechol 2,3-dioxygenase: BBJ41_10495.
(9) 2-Hydroxy-5-methyl-cis,cis-muconic semialdehyde => 2-Hydroxy-5-methyl-cis,cis-muconate. 2-Hydroxy-5-methyl-cis,cis-muconic semialdehyde + NAD+ + H2O <=> 2-Hydroxy-5-methyl-cis,cis-muconate + NADH + H+ (R05353, EC 1.2.1.85). Catalysed by aminomuconate-semialdehyde/2-hydroxymuconate-6-semialdehyde dehydrogenase: BBJ41_33975, BBJ41_10505.
(10) 2-Hydroxy-5-methyl-cis,cis-muconate <=> 2-Oxo-5-methyl-cis-muconate (R05389, EC 5.3.2.6). Catalysed by 4-oxalocrotonate tautomerase: BBJ41_22700, BBJ41_10530, BBJ41_30865, BBJ41_32125.
(11) 2-Oxo-5-methyl-cis-muconate => 2-Hydroxy-cis-hex-2,4-dienoate. 2-Oxo-5-methyl-cis-muconate <=> 2-Hydroxy-cis-hex-2,4-dienoate + CO2 (R05374, EC 4.1.1.77). Catalysed by 2-oxo-3-hexenedioate decarboxylase: BBJ41_33955, BBJ41_10525.
- Alternative to steps 9-11: 2-Hydroxy-5-methyl-cis,cis-muconic semialdehyde => 2-Hydroxy-cis-hex-2,4-dienoate. 2-Hydroxy-5-methyl-cis,cis-muconic semialdehyde + H2O <=> Formate + 2-Hydroxy-cis-hex-2,4-dienoate (R05865, EC 3.7.1.9). Catalysed by 2-hydroxymuconate-semialdehyde hydrolase: BBJ41_10595.
(12) 2-Hydroxy-cis-hex-2,4-dienoate => 4-Hydroxy-2-oxohexanoic acid. 2-Hydroxy-cis-hex-2,4-dienoate + H2O <=> 4-Hydroxy-2-oxohexanoic acid (R05864, EC 4.2.1.132). Catalysed by 2-oxopent-4-enoate/cis-2-oxohex-4-enoate hydratase: BBJ41_10510, BBJ41_21340.
(13) 4-Hydroxy-2-oxohexanoic acid => Pyruvate + Propanal. Propanal + Pyruvate <=> 4-Hydroxy-2-oxohexanoic acid (R05298, EC 4.1.3.43). Catalysed by 4-hydroxy-2-oxovalerate/4-hydroxy-2-oxohexanoate aldolase: BBJ41_10520, BBJ41_21350.
(14) Propanal <=> Propanoyl-CoA. Propanal + NAD+ + CoA <=> Propanoyl-CoA + NADH + H+ (R09097, EC 1.2.1.87). Catalysed by acetaldehyde/propanal dehydrogenase: BBJ41_10515, BBJ41_21345.

## Benzoate degradation, benzoate => catechol / methylbenzoate => methylcatechol (module M00551, complete in this genome)
(1) Benzoate => (1R,6S)-1,6-Dihydroxycyclohexa-2,4-diene-1-carboxylate. Benzoate + NADH + H+ + Oxygen <=> (1R,6S)-1,6-Dihydroxycyclohexa-2,4-diene-1-carboxylate + NAD+ (R05621, EC 1.14.12.10). Catalysed by benzoate/toluate 1,2-dioxygenase subunit alpha: BBJ41_36450; benzoate/toluate 1,2-dioxygenase subunit beta: BBJ41_36455; benzoate/toluate 1,2-dioxygenase reductase component: BBJ41_36460.
(2) (1R,6S)-1,6-Dihydroxycyclohexa-2,4-diene-1-carboxylate => Catechol. (1R,6S)-1,6-Dihydroxycyclohexa-2,4-diene-1-carboxylate + NAD+ <=> Catechol + NADH + CO2 + H+ (R00813, EC 1.3.1.25). Catalysed by dihydroxycyclohexadiene carboxylate dehydrogenase: benD (BBJ41_36465).
(3) New starting compound: Toluate => cis-1,2-Dihydroxy-4-methylcyclohexa-3,5-diene-1-carboxylate. Toluate + Oxygen + NADH + H+ <=> cis-1,2-Dihydroxy-4-methylcyclohexa-3,5-diene-1-carboxylate + NAD+ (R05290, EC 1.14.12.-). Catalysed by benzoate/toluate 1,2-dioxygenase subunit alpha: BBJ41_36450; benzoate/toluate 1,2-dioxygenase subunit beta: BBJ41_36455; benzoate/toluate 1,2-dioxygenase reductase component: BBJ41_36460.
(4) cis-1,2-Dihydroxy-4-methylcyclohexa-3,5-diene-1-carboxylate => 4-Methylcatechol. cis-1,2-Dihydroxy-4-methylcyclohexa-3,5-diene-1-carboxylate + NAD+ <=> 4-Methylcatechol + CO2 + NADH + H+ (R05292, EC 1.3.1.67). Catalysed by dihydroxycyclohexadiene carboxylate dehydrogenase: benD.
(5) New starting compound: o-Toluate => 1,2-Dihydroxy-6-methylcyclohexa-3,5-dienecarboxylate. o-Toluate + Oxygen + NADH + H+ <=> 1,2-Dihydroxy-6-methylcyclohexa-3,5-dienecarboxylate + NAD+ (R05428, EC 1.14.12.-). Catalysed by benzoate/toluate 1,2-dioxygenase subunit alpha: BBJ41_36450; benzoate/toluate 1,2-dioxygenase subunit beta: BBJ41_36455; benzoate/toluate 1,2-dioxygenase reductase component: BBJ41_36460.
(6) 1,2-Dihydroxy-6-methylcyclohexa-3,5-dienecarboxylate => 2,3-Dihydroxytoluene. 1,2-Dihydroxy-6-methylcyclohexa-3,5-dienecarboxylate + NAD+ <=> 2,3-Dihydroxytoluene + NADH + CO2 + H+ (R05314, EC 1.3.1.68). Catalysed by dihydroxycyclohexadiene carboxylate dehydrogenase: benD.
(7) New starting compound: m-Methylbenzoate => 1,6-Dihydroxy-5-methylcyclohexa-2,4-dienecarboxylate. m-Methylbenzoate + NADH + Oxygen + H+ <=> 1,6-Dihydroxy-5-methylcyclohexa-2,4-dienecarboxylate + NAD+ (R05665, EC 1.14.12.-). Catalysed by benzoate/toluate 1,2-dioxygenase subunit alpha: BBJ41_36450; benzoate/toluate 1,2-dioxygenase subunit beta: BBJ41_36455; benzoate/toluate 1,2-dioxygenase reductase component: BBJ41_36460.
(8) 1,6-Dihydroxy-5-methylcyclohexa-2,4-dienecarboxylate => 2,3-Dihydroxytoluene. 1,6-Dihydroxy-5-methylcyclohexa-2,4-dienecarboxylate + NAD+ <=> 2,3-Dihydroxytoluene + CO2 + NADH + H+ (R05309, EC 1.3.1.-). Catalysed by dihydroxycyclohexadiene carboxylate dehydrogenase: benD.

## Further reactions
- p-Tolualdehyde => Toluate. p-Tolualdehyde + NADP+ + H2O <=> Toluate + NADPH + H+ (R05289, EC 1.2.1.28). Catalysed by benzaldehyde dehydrogenase (NAD): BBJ41_15895.
- 2-Methylbenzaldehyde => o-Toluate. 2-Methylbenzaldehyde + NADP+ + H2O <=> o-Toluate + NADPH + H+ (R05663, EC 1.2.1.28). Catalysed by benzaldehyde dehydrogenase (NAD): BBJ41_15895.
- 3-Methylbenzaldehyde => m-Methylbenzoate. 3-Methylbenzaldehyde + NADP+ + H2O <=> m-Methylbenzoate + NADPH + H+ (R05664, EC 1.2.1.28). Catalysed by benzaldehyde dehydrogenase (NAD): BBJ41_15895.
- Toluate => cis-1,2-Dihydroxy-4-methylcyclohexa-3,5-diene-1-carboxylate. Toluate + Oxygen + NADPH + H+ <=> cis-1,2-Dihydroxy-4-methylcyclohexa-3,5-diene-1-carboxylate + NADP+ (R05291, EC 1.14.12.-). Catalysed by benzoate/toluate 1,2-dioxygenase subunit alpha: BBJ41_36450; benzoate/toluate 1,2-dioxygenase subunit beta: BBJ41_36455; benzoate/toluate 1,2-dioxygenase reductase component: BBJ41_36460.
- cis-1,2-Dihydroxy-4-methylcyclohexa-3,5-diene-1-carboxylate => 4-Methylcatechol. cis-1,2-Dihydroxy-4-methylcyclohexa-3,5-diene-1-carboxylate + NADP+ <=> 4-Methylcatechol + CO2 + NADPH + H+ (R05293, EC 1.3.1.67). Catalysed by dihydroxycyclohexadiene carboxylate dehydrogenase: benD.
- 2,3-Dihydroxytoluene => 2-Hydroxy-6-keto-2,4-heptadienoate. 2,3-Dihydroxytoluene + Oxygen <=> 2-Hydroxy-6-keto-2,4-heptadienoate (R04089, EC 1.13.11.2). Catalysed by catechol 2,3-dioxygenase: BBJ41_10495.

## Modules complete in this genome
- Benzoate degradation, benzoate => catechol / methylbenzoate => methylcatechol (M00551)
- Catechol meta-cleavage, catechol => acetyl-CoA / 4-methylcatechol => propanoyl-CoA (M00569)
